Organism: Mus musculus (translated from human by orthology)

Regulation collected from pathway and interaction resources:
- E2f4 (Transcription factor E2F4) regulates transcription of [this gene product] [HTRIdb; PMID 17531812]
- Foxp3 (Forkhead box protein P3) regulates transcription of [this gene product] [HTRIdb; PMID 20554955]

Target: 2210408I21Rik
Identifier: Q3UPC7
Protein name: Uncharacterized protein KIAA0825 homolog